Vitamins and Cofactor Biosynthesis in Fontimonas thermophila DSM 23609
Subsystem of EMBL GEMs Fontimonas thermophila DSM 23609, a genome-scale metabolic model of Fontimonas thermophila DSM 23609. It holds 5 reactions and 3 genes.
The model file names no subsystems; reactions are grouped by the subsystem or pathway that their identifiers have in BiGG, VMH, KEGG or MetaCyc, so a group may be only a fragment of its pathway.

1. Acyl Carrier Protein Synthase, EC 3.6.1.-
   CoA + H2O → 2 H+ + Pantetheine 4'-phosphate + Adenosine 3',5'-bisphosphate  (cytosol)
   Genes: WP_091531586.1

2. Hydroxymethylpyrimidine kinase (CTP)
   4-Amino-5-hydroxymethyl-2-methylpyrimidine + CTP → 4-Amino-2-methyl-5-phosphomethylpyrimidine + CDP + H+  (cytosol)
   Genes: WP_091534776.1

3. Hydroxymethylpyrimidine kinase (UTP)
   4-Amino-5-hydroxymethyl-2-methylpyrimidine + UTP → 4-Amino-2-methyl-5-phosphomethylpyrimidine + H+ + UDP  (cytosol)
   Genes: WP_091534776.1

4. Hydroxymethylpyrimidine kinase (GTP)
   4-Amino-5-hydroxymethyl-2-methylpyrimidine + GTP → 4-Amino-2-methyl-5-phosphomethylpyrimidine + GDP + H+  (cytosol)
   Genes: WP_091534776.1

5. Phosphopantothenate-cysteine ligase, EC 6.3.2.5
   D-4'-Phosphopantothenate + CTP + L-Cysteine → N-((R)-4-Phosphopantothenoyl)-L-cysteine + CDP + H+ + Phosphate  (cytosol)
   Genes: WP_091533584.1

Genes: WP_091531586.1, WP_091534776.1, WP_091533584.1